A KEGG organism pathway
Organism: Equus caballus (horse) (Eukaryotes > Animals > Mammals > Perissodactyla)
The steps and any description are KEGG's general ones. This genome's genes are matched to them by orthology.

## Genes
- POLE (100061669): DNA polymerase epsilon catalytic subunit A isoform X2 [K02324; EC 2.7.7.7]
- POLE2 (100065785): DNA polymerase epsilon subunit 2 isoform X1 [K02325; EC 2.7.7.7]
- POLE3 (100050165): DNA polymerase epsilon subunit 3 [K02326; EC 2.7.7.7]
- POLD1 (100052455): DNA polymerase delta catalytic subunit [K02327; EC 2.7.7.7]
- POLD2 (100147367): DNA polymerase delta subunit 2 [K02328]
- POLB (100050102): DNA polymerase beta [K02330; EC 2.7.7.7, 4.2.99.-]
- POLG (100053827): DNA polymerase subunit gamma-1 [K02332; EC 2.7.7.7]
- POLG2 (100064219): DNA polymerase gamma 2 [K02333]
- POLD3 (100051966): DNA polymerase delta subunit 3 [K03504]
- POLD4 (100059111): DNA polymerase delta subunit 4 isoform X2 [K03505]
- POLE4 (100068933): DNA polymerase epsilon subunit 4 [K03506; EC 2.7.7.7]
- POLL (100070125): DNA polymerase lambda isoform X1 [K03512; EC 2.7.7.7, 4.2.99.-]
- UNG (100059759): uracil-DNA glycosylase [K03648; EC 3.2.2.27]
- MPG (100065027): DNA-3-methyladenine glycosylase [K03652; EC 3.2.2.21]
- OGG1 (100058398): N-glycosylase/DNA lyase isoform X2 [K03660; EC 3.2.2.-, 4.2.99.18]
- FEN1 (100059838): flap endonuclease 1 [K04799; EC 3.1.-.-]
- PCNA (100052065): proliferating cell nuclear antigen [K04802]
- PARG (100051461): poly(ADP-ribose) glycohydrolase isoform X1 [K07759; EC 3.2.1.143]
- PNKP (100052218): bifunctional polynucleotide phosphatase/kinase [K08073; EC 3.1.3.32, 2.7.1.78]
- NEIL1 (100061643): endonuclease 8-like 1 isoform X1 [K10567; EC 3.2.2.-, 4.2.99.18]
- NEIL2 (100065246): endonuclease 8-like 2 isoform X1 [K10568; EC 3.2.2.-, 4.2.99.18]
- NEIL3 (100060702): endonuclease 8-like 3 isoform X1 [K10569; EC 3.2.2.-, 4.2.99.18]
- LIG1 (100053186): DNA ligase 1 isoform X1 [K10747; EC 6.5.1.1, 6.5.1.6, 6.5.1.7]
- RFC1 (100064382): replication factor C subunit 1 isoform X1 [K10754]
- RFC2 (100059980): replication factor C subunit 2 isoform X2 [K10755]
- RFC4 (100068189): replication factor C subunit 4 [K10755]
- RFC5 (100054946): replication factor C subunit 5 [K10756]
- RFC3 (100062326): replication factor C subunit 3 [K10756]
- APEX1 (100072588): DNA-(apurinic or apyrimidinic site) lyase isoform X2 [K10771; EC 3.1.11.2]
- NTHL1 (100065659): endonuclease III-like protein 1 isoform X1 [K10773; EC 3.2.2.-, 4.2.99.18]
- LIG3 (100071671): DNA ligase 3 isoform X3 [K10776; EC 6.5.1.1]
- PARP4 (100053202): poly [ADP-ribose] polymerase 4 isoform X1 [K10798; EC 2.4.2.-]
- PARP3 (100060729): poly [ADP-ribose] polymerase 3 [K10798; EC 2.4.2.-]
- PARP2 (100072572): poly [ADP-ribose] polymerase 2 isoform X1 [K10798, K28005; EC 2.4.2.-, 2.4.2.30]
- SMUG1 (100064502): single-strand selective monofunctional uracil DNA glycosylase [K10800; EC 3.2.2.-]
- MBD4 (100056679): methyl-CpG-binding domain protein 4 isoform X1 [K10801; EC 3.2.2.-]
- HMGB1 (100033873): high mobility group protein B1 [K10802]
- XRCC1 (100070201): DNA repair protein XRCC1 isoform X1 [K10803]
- TDP1 (100062463): tyrosyl-DNA phosphodiesterase 1 isoform X2 [K10862; EC 3.1.4.-]
- APTX (100068091): aprataxin isoform X1 [K10863; EC 3.6.1.70, 3.6.1.71, 3.6.1.72]
- ADPRS (100069360): poly(ADP-ribose) glycohydrolase ARH3 [K11687; EC 3.2.1.143]
- TDG (100053458): G/T mismatch-specific thymine DNA glycosylase isoform X1 [K20813; EC 3.2.2.29]
- PARP1 (100058523): poly [ADP-ribose] polymerase 1 [K24070; EC 2.4.2.30]

Name of this pathway: Base excision repair - Equus caballus (horse)
KEGG pathway ecb03410
Class: Genetic Information Processing > Replication and repair

Base excision repair (BER) is the predominant DNA damage repair pathway for the processing of small base lesions, derived from oxidation and alkylation damages. BER is normally defined as DNA repair initiated by lesion-specific DNA glycosylases and completed by either of the two sub-pathways: short-patch BER where only one nucleotide is replaced and long-patch BER where 2-13 nucleotides are replaced. Each sub-pathway of BER relies on the formation of protein complexes that assemble at the site of the DNA lesion and facilitate repair in a coordinated fashion. This process of complex formation appears to provide an increase in specificity and efficiency to the BER pathway, thereby facilitating the maintenance of genome integrity by preventing the accumulation of highly toxic repair intermediates.
